EMBL GEMs Alkalilimnicola ehrlichii MLHE 1: 4 hydroxyphenylacetate catabolism
Organism: Alkalilimnicola ehrlichii MLHE 1
5 reactions and 2 genes.
The model file names no subsystems; reactions are grouped by the subsystem or pathway that their identifiers have in BiGG, VMH, KEGG or MetaCyc, so a group may be only a fragment of its pathway.

reaction | equation | compartment | EC | gene rule | PMID
4HOXPACMOF: 4 hydroxyphenylacetate 3 monooxygenase FADH2 | FADH2 + O2 + 4-Hydroxyphenylacetate -> FAD + H2O + 3-4-Dihydroxyphenylacetate | cytosol | 1.14.14.9 | - | -
DHPDO: 3 4 dihydroxyphenylacetate 2 3 dioxygenase | O2 + 3-4-Dihydroxyphenylacetate -> H+ + 2-Hydroxy-5-carboxymethylmuconate-Semialdehyde | cytosol | 1.13.11.15 | WP_011629825.1 | -
OPTCCL: 5 carboxy 2 oxohept 3 enedioate decarboxylation | H+ + 5-Carboxy-2-oxohept-3-enedioate -> CO2 + 2-Hydroxyhepta-2-4-dienedioate | cytosol | - | WP_011629995.1 | -
2HH24DDH: 2hh24dd hydratase | H2O + 2-Hydroxyhepta-2-4-dienedioate -> 4-Hydroxy-2-ketopimelate | cytosol | - | - | -
4H2KPILY: 4h2kpi Lyase | 4-Hydroxy-2-ketopimelate -> Pyruvate + Succinic semialdehyde | cytosol | 4.1.2.52 | - | -